D-ribose degradation in Shewanella atlantica

Class: Carbohydrate metabolism. Proteins placed by automatic annotation (unreviewed entries).

Sub-pathway: D-ribose 5-phosphate from beta-D-ribopyranose
Step 2 of 2: ribokinase (EC 2.7.1.15). Genes: rbsK (EKG39_03290, A0A3S0IG43), rbsK (EKG39_03785, A0A3S0KUQ5)
  D-ribose + ATP = D-ribose 5-phosphate + ADP + H(+) [RHEA:13697]
